A KEGG organism pathway
Organism: Streptococcus periodonticum (Prokaryotes > Bacteria > Bacilli > Streptococcus)
Derived from the reference map by orthology, which does not show that the pathway is active here.

[Reaction sequence 1]
Step 1: Carbamoyl phosphate + L-Ornithine => L-Citrulline. Carbamoyl phosphate + L-Ornithine <=> Orthophosphate + L-Citrulline (R01398, EC 2.1.3.3). Catalysed by ornithine carbamoyltransferase: argF (EHW89_02645).
Step 2: L-Citrulline + L-Aspartate => N-(L-Arginino)succinate. ATP + L-Citrulline + L-Aspartate <=> AMP + Diphosphate + N-(L-Arginino)succinate (R01954, EC 6.3.4.5). Catalysed by argininosuccinate synthase: EHW89_07545.
Step 3: N-(L-Arginino)succinate => L-Arginine + Fumarate. N-(L-Arginino)succinate <=> Fumarate + L-Arginine (R01086, EC 4.3.2.1). Catalysed by argininosuccinate lyase: argH (EHW89_07540).

[Reaction sequence 2 (genes listed for only part of it)]
Step 1: Ammonia => L-Glutamine. ATP + L-Glutamate + Ammonia <=> ADP + Orthophosphate + L-Glutamine (R00253, EC 6.3.1.2). Catalysed by glutamine synthetase: glnA (EHW89_01025).
Step 2: L-Glutamine => Carbamoyl phosphate. 2 ATP + L-Glutamine + HCO3- + H2O <=> 2 ADP + Orthophosphate + L-Glutamate + Carbamoyl phosphate (R00575, EC 6.3.5.5). Catalysed by carbamoyl-phosphate synthase large subunit: EHW89_03840; carbamoyl-phosphate synthase small subunit: EHW89_03835.
Step 3: Carbamoyl phosphate => L-Citrulline. Reaction R01398 (argF), as in step 1 of reaction sequence 1.
Step 4: L-Citrulline => N-(L-Arginino)succinate. Reaction R01954 (EHW89_07545), as in step 2 of reaction sequence 1.
Step 5: N-(L-Arginino)succinate => L-Arginine. Reaction R01086 (argH), as in step 3 of reaction sequence 1.
Step 6: L-Arginine => CO2 + Ammonia. Reaction R13308. No gene is listed for this step.

[Further reactions]
* L-Glutamate => N-Acetyl-L-glutamate. Acetyl-CoA + L-Glutamate <=> CoA + N-Acetyl-L-glutamate (R00259, EC 2.3.1.1). Catalysed by N-acetylglutamate synthase: EHW89_08250.
* Ammonia <=> Carbamoyl phosphate. ATP + Ammonia + HCO3- <=> ADP + Carbamoyl phosphate + H2O (R00150, EC 2.7.2.2). Catalysed by carbamate kinase: arcC (EHW89_02650).
* L-Glutamate <=> Ammonia. L-Glutamate + NADP+ + H2O <=> 2-Oxoglutarate + Ammonia + NADPH + H+ (R00248, EC 1.4.1.4). Catalysed by glutamate dehydrogenase (NADP+): EHW89_07925.
* L-Arginine <=> L-Citrulline. L-Arginine + H2O <=> L-Citrulline + Ammonia (R00552, EC 3.5.3.6). Catalysed by arginine deiminase: arcA (EHW89_02640).
* L-Glutamine => Ammonia. L-Glutamine + H2O <=> L-Glutamate + Ammonia (R00256, EC 6.3.5.5). Catalysed by carbamoyl-phosphate synthase large subunit: EHW89_03840; carbamoyl-phosphate synthase small subunit: EHW89_03835.
* 2-Oxoglutarate => L-Glutamate. L-Alanine + 2-Oxoglutarate <=> Pyruvate + L-Glutamate (R00258, EC 2.6.1.2). Catalysed by alanine-synthesizing transaminase: EHW89_07185.

Name of this pathway: Arginine biosynthesis - Streptococcus periodonticum
KEGG pathway spei00220
Class: Metabolism > Amino acid metabolism

[Modules complete in this genome]
* Arginine biosynthesis, ornithine => arginine (M00844)
